A KEGG organism pathway
Organism: Sporosarcina trichiuri (Prokaryotes > Bacteria > Bacilli > Sporosarcina)
Derived from the reference map by orthology, which does not show that the pathway is active here.
Only part of this genome's gene assignments is listed here.

Reaction sequence 1:
Step 1: IMP => Xanthosine 5'-phosphate. IMP + NAD+ + H2O <=> Xanthosine 5'-phosphate + NADH + H+ (R01130, EC 1.1.1.205). Catalysed by IMP dehydrogenase: guaB (QWT68_12040).
Step 2: Xanthosine 5'-phosphate => GMP. ATP + Xanthosine 5'-phosphate + Ammonia <=> AMP + Diphosphate + GMP (R01230, EC 6.3.5.2). Catalysed by GMP synthase (glutamine-hydrolysing): guaA (QWT68_15320). Alternatively: ATP + Xanthosine 5'-phosphate + L-Glutamine + H2O <=> AMP + Diphosphate + GMP + L-Glutamate (R01231, EC 6.3.5.2). Catalysed by GMP synthase (glutamine-hydrolysing): guaA.
Step 3: GMP <=> GDP. ATP + GMP <=> ADP + GDP (R00332, EC 2.7.4.8). Catalysed by guanylate kinase: gmk (QWT68_07335).
Step 4: GDP <=> GTP. ATP + GDP <=> ADP + GTP (R00330, EC 2.7.4.6). Catalysed by nucleoside-diphosphate kinase: ndk (QWT68_06320).

Reaction sequence 2 (genes listed for only part of it):
Step 1: IMP => N6-(1,2-Dicarboxyethyl)-AMP. Reaction R01135.
Step 2: N6-(1,2-Dicarboxyethyl)-AMP => AMP. N6-(1,2-Dicarboxyethyl)-AMP <=> Fumarate + AMP (R01083, EC 4.3.2.2). Catalysed by adenylosuccinate lyase: purB (QWT68_15355).
Step 3: AMP <=> ADP. Reaction R00127 or R00333.
Step 4: ADP <=> ATP. ATP + NDP <=> ADP + Nucleoside triphosphate (R00331, EC 2.7.4.6). Catalysed by nucleoside-diphosphate kinase: ndk.

Further reactions:
  1-(5'-Phosphoribosyl)-5-amino-4-(N-succinocarboxamide)-imidazole <=> 1-(5'-Phosphoribosyl)-5-amino-4-imidazolecarboxamide. 1-(5'-Phosphoribosyl)-5-amino-4-(N-succinocarboxamide)-imidazole <=> Fumarate + 1-(5'-Phosphoribosyl)-5-amino-4-imidazolecarboxamide (R04559, EC 4.3.2.2). Catalysed by adenylosuccinate lyase: purB.
  Adenosine => Inosine. Adenosine + H2O <=> Inosine + Ammonia (R01560, EC 3.5.4.4). Catalysed by purine-nucleoside/S-methyl-5'-thioadenosine phosphorylase / adenosine deaminase: pgeF (QWT68_12540).
  Inosine <=> Hypoxanthine. Inosine + Orthophosphate <=> Hypoxanthine + alpha-D-Ribose 1-phosphate (R01863, EC 2.4.2.1). Catalysed by purine-nucleoside phosphorylase: deoD (QWT68_04435); purine-nucleoside/S-methyl-5'-thioadenosine phosphorylase / adenosine deaminase: pgeF.
  Guanosine <=> Guanine. Guanosine + Orthophosphate <=> Guanine + alpha-D-Ribose 1-phosphate (R02147, EC 2.4.2.1). Catalysed by purine-nucleoside phosphorylase: deoD; purine-nucleoside/S-methyl-5'-thioadenosine phosphorylase / adenosine deaminase: pgeF.
  Hypoxanthine => IMP. IMP + Diphosphate <=> Hypoxanthine + 5-Phospho-alpha-D-ribose 1-diphosphate (R01132, EC 2.4.2.8). Catalysed by hypoxanthine phosphoribosyltransferase: hpt (QWT68_11700).
  Adenine <=> Deoxyadenosine. Deoxyadenosine + Orthophosphate <=> Adenine + 2-Deoxy-D-ribose 1-phosphate (R02557, EC 2.4.2.1). Catalysed by purine-nucleoside phosphorylase: deoD.
  Deoxyadenosine => dAMP. ATP + Deoxyadenosine <=> ADP + dAMP (R02089, EC 2.7.1.76). Catalysed by deoxyadenosine/deoxycytidine kinase: QWT68_12010.
  dADP <=> dATP. ATP + dADP <=> ADP + dATP (R01137, EC 2.7.4.6). Catalysed by nucleoside-diphosphate kinase: ndk.
  Deoxyinosine <=> Hypoxanthine. Deoxyinosine + Orthophosphate <=> Hypoxanthine + 2-Deoxy-D-ribose 1-phosphate (R02748, EC 2.4.2.1). Catalysed by purine-nucleoside phosphorylase: deoD.
  Adenosine <=> Adenine. Adenosine + Orthophosphate <=> Adenine + alpha-D-Ribose 1-phosphate (R01561, EC 2.4.2.1). Catalysed by purine-nucleoside phosphorylase: deoD; purine-nucleoside/S-methyl-5'-thioadenosine phosphorylase / adenosine deaminase: pgeF.
  Xanthine => Xanthosine 5'-phosphate. Xanthosine 5'-phosphate + Diphosphate <=> Xanthine + 5-Phospho-alpha-D-ribose 1-diphosphate (R02142, EC 2.4.2.8). Catalysed by hypoxanthine phosphoribosyltransferase: hpt.
  Xanthosine <=> Xanthine. Xanthosine + Orthophosphate <=> Xanthine + alpha-D-Ribose 1-phosphate (R02297, EC 2.4.2.1). Catalysed by purine-nucleoside phosphorylase: deoD.
  (S)-Ureidoglycolate => Oxalureate. (S)-Ureidoglycolate + NAD+ <=> Oxalureate + NADH + H+ (R02935, EC 1.1.1.350). Catalysed by ureidoglycolate dehydrogenase (NAD+): allD (QWT68_12570).
  Oxalureate => Oxamate + Carbamoyl phosphate. Carbamoyl phosphate + Oxamate <=> Orthophosphate + Oxalureate (R02937, EC 2.1.3.5). Catalysed by oxamate carbamoyltransferase subunit AllF: fdrA (QWT68_12580).
  (S)-Ureidoglycolate => Oxalureate. (S)-Ureidoglycolate + NADP+ <=> Oxalureate + NADPH + H+ (R02936, EC 1.1.1.154). Catalysed by ureidoglycolate dehydrogenase (NAD+): allD.
  GMP => IMP. IMP + Ammonia + NADP+ <=> GMP + NADPH + H+ (R01134, EC 1.7.1.7). Catalysed by GMP reductase: guaC (QWT68_12765).
  Guanine => GMP. GMP + Diphosphate <=> Guanine + 5-Phospho-alpha-D-ribose 1-diphosphate (R01229, EC 2.4.2.8). Catalysed by hypoxanthine phosphoribosyltransferase: hpt.
  dGDP <=> dGTP. ATP + dGDP <=> ADP + dGTP (R01857, EC 2.7.4.6). Catalysed by nucleoside-diphosphate kinase: ndk.
  dGMP <=> dGDP. ATP + dGMP <=> ADP + dGDP (R02090, EC 2.7.4.8). Catalysed by guanylate kinase: gmk.
  N6-Succino-2-amino-2'-deoxyadenylate => dZMP. N6-Succino-2-amino-2'-deoxyadenylate <=> dZMP + Fumarate (R12851, EC 4.3.2.2). Catalysed by adenylosuccinate lyase: purB.
  dZMP => dZDP. dZMP + ATP <=> dZDP + ADP (R12852, EC 2.7.4.8). Catalysed by guanylate kinase: gmk.
  dZDP => dZTP. dZDP + ATP <=> dZTP + ADP (R12853, EC 2.7.4.6). Catalysed by nucleoside-diphosphate kinase: ndk.
  Deoxyguanosine <=> Guanine. Deoxyguanosine + Orthophosphate <=> Guanine + 2-Deoxy-D-ribose 1-phosphate (R01969, EC 2.4.2.1). Catalysed by purine-nucleoside phosphorylase: deoD.
  GTP => Guanosine 3'-diphosphate 5'-triphosphate. ATP + GTP <=> AMP + Guanosine 3'-diphosphate 5'-triphosphate (R00429, EC 2.7.6.5). Catalysed by GTP diphosphokinase / guanosine-3',5'-bis(diphosphate) 3'-diphosphatase: QWT68_04275.
  Guanosine 3',5'-bis(diphosphate) <=> GDP. Guanosine 3',5'-bis(diphosphate) + H2O <=> GDP + Diphosphate (R00336, EC 3.1.7.2). Catalysed by GTP diphosphokinase / guanosine-3',5'-bis(diphosphate) 3'-diphosphatase: QWT68_04275.
  IDP <=> ITP. ATP + IDP <=> ADP + ITP (R00722, EC 2.7.4.6). Catalysed by nucleoside-diphosphate kinase: ndk.
  alpha-D-Ribose 1-phosphate <=> D-Ribose 5-phosphate (R01057, EC 5.4.2.7). Catalysed by phosphopentomutase: deoB (QWT68_06545).
  dIDP <=> dITP. ATP + dIDP <=> ADP + dITP (R03530, EC 2.7.4.6). Catalysed by nucleoside-diphosphate kinase: ndk.

Name of this pathway: Purine metabolism - Sporosarcina trichiuri
KEGG pathway strb00230
Class: Metabolism > Nucleotide metabolism

Modules complete in this genome:
  Adenine ribonucleotide biosynthesis, IMP => ADP,ATP (M00049)
  Guanine ribonucleotide biosynthesis, IMP => GDP,GTP (M00050)
